# Chromatin organisation > nucleosome remodeling > SWI/SNF chromatin remodeling complexes > BAF-type modules > component BRD

Organism: Brassica oleracea
Source: MapMan bin assignment (PLAZA 5.0)

Genes assigned to this bin (4):
- BolC5t30629H
- BolC6t40082H
- BolC7t42829H
- BolC8t49659H

Identifier: 12.4.1.2.2
Parent bin: Chromatin organisation > nucleosome remodeling > SWI/SNF chromatin remodeling complexes > BAF-type modules
